Arginine biosynthesis in Mogibacterium diversum CCUG 47132

Genome GCF_002998925.1 (Clostridia); 2 of 12 orthologous groups present.

- ArgE, Acetylornithine deacetylase (COG0624; EC 3.5.1.16): C5Q96_RS01125 (WP_106056418.1, 475 aa), C5Q96_RS03675 (WP_106057063.1, 413 aa)
- CarB, Carbamoylphosphate synthase large subunit (COG0458; EC 6.3.5.5): C5Q96_RS04545 (WP_106057224.1, 1061 aa)
Not found in this genome: ArgA (COG1246), ArgJ (COG1364), ArgB (COG0548), ArgC (COG0002), ArgD (COG0160), ArgD (COG4992), CarA (COG0505), ArgF (COG0078), ArgG (COG0137), ArgH (COG0165)
